MapMan bin: Lipid metabolism > lipid trafficking > endoplasmic reticulum-plastid lipid transfer > phospholipid transverse translocation > phospholipid scramblase
Species: Actinidia chinensis
Database: MapMan bin assignment (PLAZA 5.0)
Identifier: 5.8.2.1.2
Parent bin: Lipid metabolism > lipid trafficking > endoplasmic reticulum-plastid lipid transfer > phospholipid transverse translocation

Genes assigned to this bin (3):
- Actinidia04566
- Actinidia08737
- Actinidia34299
